Pathway: Naphthalene degradation - Pseudoalteromonas marina
KEGG pathway pmaa00626
Organism: Pseudoalteromonas marina (Prokaryotes > Bacteria > other Gammaproteobacteria > Pseudoalteromonas)
Derived from the reference map by orthology, which does not show that the pathway is active here.
Class: Metabolism > Xenobiotics biodegradation and metabolism

## Reactions
1-Hydroxymethylnaphthalene => 1-Naphthaldehyde. 1-Hydroxymethylnaphthalene + NAD+ <=> 1-Naphthaldehyde + NADH + H+ (R06917, EC 1.1.1.1). Catalysed by S-(hydroxymethyl)glutathione dehydrogenase / alcohol dehydrogenase: CPA52_07450.
(2-Naphthyl)methanol => 2-Naphthaldehyde. (2-Naphthyl)methanol + NAD+ <=> 2-Naphthaldehyde + NADH + H+ (R06927, EC 1.1.1.1). Catalysed by S-(hydroxymethyl)glutathione dehydrogenase / alcohol dehydrogenase: CPA52_07450.
